Galactose metabolism in Orbus hercynius

Class: Carbohydrate metabolism. Proteins placed by automatic annotation (unreviewed entries).

Member: UDP-glucose 4-epimerase (EC 5.1.3.2). Genes: DES39_0263 (A0A495RHP4)
  UDP-alpha-D-glucose = UDP-alpha-D-galactose [RHEA:22168]
